Glycine biosynthesis in Thermoanaerobacter brockii subsp. finnii Ako-1

Class: Amino-acid biosynthesis. Proteins placed by automatic annotation (unreviewed entries).

Sub-pathway: glycine from L-serine
Step 1 of 1: glycine hydroxymethyltransferase (EC 2.1.2.1). Genes: glyA (Thebr_0539, E8UVR1)
  (6R)-5,10-methylene-5,6,7,8-tetrahydrofolate + glycine + H2O = (6S)-5,6,7,8-tetrahydrofolate + L-serine [RHEA:15481]
